Nutrient uptake > sulfur assimilation > sulfite detoxification > sulfite oxidase
Glycine max, MapMan bin assignment (MapMan store resource 533)

Identifier: 25.2.2.1
Parent bin: Nutrient uptake > sulfur assimilation > sulfite detoxification

Genes assigned to this bin (2):
- LOC100787558 (sulfite oxidase)
- LOC100808993 (sulfite oxidase)
